5-phospho-alpha-D-ribose 1-diphosphate biosynthesis in Callipepla squamata

Class: Metabolic intermediate biosynthesis. Proteins placed by automatic annotation (unreviewed entries).

Other members. Genes: ASZ78_000577 (A0A226MPB5), ASZ78_007328 (A0A226NHJ5)
